Cell wall organisation > cellulose > cellulose synthase complex (CSC) > microtubule-dependent CSC insertion > matrix polysaccharide-trafficking kinesin (FRA)
Fragaria vesca, MapMan bin assignment (PLAZA 5.0)

Identifier: 21.1.1.4.4
Parent bin: Cell wall organisation > cellulose > cellulose synthase complex (CSC) > microtubule-dependent CSC insertion

Genes assigned to this bin (2):
- FvH4_1g16400
- FvH4_2g33960
